Valine, leucine and isoleucine degradation - Magallana gigas (Pacific oyster)
KEGG pathway crg00280
Organism: Magallana gigas (Pacific oyster) (Eukaryotes > Animals > other Protostomes > Mollusks)
Projected from a reference pathway through KEGG orthologs, so not all of it need apply to this organism.
Class: Metabolism > Amino acid metabolism

[Leucine degradation, leucine => acetoacetate + acetyl-CoA (module M00036, complete in this genome)]
1. L-Leucine <=> 4-Methyl-2-oxopentanoate. L-Leucine + 2-Oxoglutarate <=> 4-Methyl-2-oxopentanoate + L-Glutamate (R01090, EC 2.6.1.42). Catalysed by branched-chain amino acid aminotransferase: 105326858.
2. 4-Methyl-2-oxopentanoate + Enzyme N6-(lipoyl)lysine => [Dihydrolipoyllysine-residue (2-methylpropanoyl)transferase] S-(3-methylbutanoyl)dihydrolipoyllysine. 4-Methyl-2-oxopentanoate + Thiamin diphosphate <=> 3-Methyl-1-hydroxybutyl-ThPP + CO2 (R07601, EC 1.2.4.4). Catalysed by 2-oxoisovalerate dehydrogenase E1 component subunit alpha: 105326289; 2-oxoisovalerate dehydrogenase E1 component subunit beta: 105348639. Then: 3-Methyl-1-hydroxybutyl-ThPP + Enzyme N6-(lipoyl)lysine <=> [Dihydrolipoyllysine-residue (2-methylpropanoyl)transferase] S-(3-methylbutanoyl)dihydrolipoyllysine + Thiamin diphosphate (R07602, EC 1.2.4.4). Catalysed by 2-oxoisovalerate dehydrogenase E1 component subunit alpha: 105326289; 2-oxoisovalerate dehydrogenase E1 component subunit beta: 105348639.
3. [Dihydrolipoyllysine-residue (2-methylpropanoyl)transferase] S-(3-methylbutanoyl)dihydrolipoyllysine => 3-Methylbutanoyl-CoA + Enzyme N6-(dihydrolipoyl)lysine. 3-Methylbutanoyl-CoA + Enzyme N6-(dihydrolipoyl)lysine <=> CoA + [Dihydrolipoyllysine-residue (2-methylpropanoyl)transferase] S-(3-methylbutanoyl)dihydrolipoyllysine (R04097, EC 2.3.1.168). Catalysed by 2-oxoisovalerate dehydrogenase E2 component (dihydrolipoyl transacylase): 105318507.
4. Enzyme N6-(dihydrolipoyl)lysine => Enzyme N6-(lipoyl)lysine. Enzyme N6-(dihydrolipoyl)lysine + NAD+ <=> Enzyme N6-(lipoyl)lysine + NADH + H+ (R07618, EC 1.8.1.4). Catalysed by dihydrolipoyl dehydrogenase: 105339502.
5. From the product of step 3: 3-Methylbutanoyl-CoA => 3-Methylcrotonyl-CoA. 3-Methylbutanoyl-CoA + FAD <=> 3-Methylcrotonyl-CoA + FADH2 (R04095, EC 1.3.8.4, 1.3.8.7). Catalysed by acyl-CoA dehydrogenase: 105321895; isovaleryl-CoA dehydrogenase: 105338806.
6. 3-Methylcrotonyl-CoA => 3-Methylglutaconyl-CoA. ATP + 3-Methylcrotonyl-CoA + HCO3- <=> ADP + Orthophosphate + 3-Methylglutaconyl-CoA (R04138, EC 6.4.1.4). Catalysed by 3-methylcrotonyl-CoA carboxylase alpha subunit: 105345600; 3-methylcrotonyl-CoA carboxylase beta subunit: 105337945, 105328096.
7. 3-Methylglutaconyl-CoA <=> (S)-3-Hydroxy-3-methylglutaryl-CoA. (S)-3-Hydroxy-3-methylglutaryl-CoA <=> 3-Methylglutaconyl-CoA + H2O (R02085, EC 4.2.1.18). Catalysed by methylglutaconyl-CoA hydratase: 105319285.
8. (S)-3-Hydroxy-3-methylglutaryl-CoA => Acetoacetate. (S)-3-Hydroxy-3-methylglutaryl-CoA <=> Acetyl-CoA + Acetoacetate (R01360, EC 4.1.3.4). Catalysed by hydroxymethylglutaryl-CoA lyase: 105327779.

[Propanoyl-CoA metabolism, propanoyl-CoA => succinyl-CoA (module M00741, complete in this genome)]
1. Propanoyl-CoA => (S)-Methylmalonyl-CoA. ATP + Propanoyl-CoA + HCO3- <=> ADP + Orthophosphate + (S)-Methylmalonyl-CoA (R01859, EC 6.4.1.3). Catalysed by propionyl-CoA carboxylase alpha subunit: 105330479; propionyl-CoA carboxylase beta subunit: 105329204.
2. (S)-Methylmalonyl-CoA <=> (R)-Methylmalonyl-CoA. (R)-Methylmalonyl-CoA <=> (S)-Methylmalonyl-CoA (R02765, EC 5.1.99.1). Catalysed by methylmalonyl-CoA/ethylmalonyl-CoA epimerase: 105324487.
3. (R)-Methylmalonyl-CoA <=> Succinyl-CoA (R00833, EC 5.4.99.2). Catalysed by methylmalonyl-CoA mutase: 105323160.

[Further reactions]
- 3-Methyl-2-oxobutanoic acid + Thiamin diphosphate => 2-Methyl-1-hydroxypropyl-ThPP. 3-Methyl-2-oxobutanoic acid + Thiamin diphosphate <=> 2-Methyl-1-hydroxypropyl-ThPP + CO2 (R07599, EC 1.2.4.4). Catalysed by 2-oxoisovalerate dehydrogenase E1 component subunit alpha: 105326289; 2-oxoisovalerate dehydrogenase E1 component subunit beta: 105348639.
- 2-Methyl-1-hydroxypropyl-ThPP + Enzyme N6-(lipoyl)lysine <=> [Dihydrolipoyllysine-residue (2-methylpropanoyl)transferase] S-(2-methylpropanoyl)dihydrolipoyllysine + Thiamin diphosphate (R07600, EC 1.2.4.4). Catalysed by 2-oxoisovalerate dehydrogenase E1 component subunit alpha: 105326289; 2-oxoisovalerate dehydrogenase E1 component subunit beta: 105348639.
- (S)-3-Methyl-2-oxopentanoic acid + Thiamin diphosphate => 2-Methyl-1-hydroxybutyl-ThPP. (S)-3-Methyl-2-oxopentanoic acid + Thiamin diphosphate <=> 2-Methyl-1-hydroxybutyl-ThPP + CO2 (R07603, EC 1.2.4.4). Catalysed by 2-oxoisovalerate dehydrogenase E1 component subunit alpha: 105326289; 2-oxoisovalerate dehydrogenase E1 component subunit beta: 105348639.
- Enzyme N6-(lipoyl)lysine + 2-Methyl-1-hydroxybutyl-ThPP => [Dihydrolipoyllysine-residue (2-methylpropanoyl)transferase] S-(2-methylbutanoyl)dihydrolipoyllysine + Thiamin diphosphate. 2-Methyl-1-hydroxybutyl-ThPP + Enzyme N6-(lipoyl)lysine <=> [Dihydrolipoyllysine-residue (2-methylpropanoyl)transferase] S-(2-methylbutanoyl)dihydrolipoyllysine + Thiamin diphosphate (R07604, EC 1.2.4.4). Catalysed by 2-oxoisovalerate dehydrogenase E1 component subunit alpha: 105326289; 2-oxoisovalerate dehydrogenase E1 component subunit beta: 105348639.
- [Dihydrolipoyllysine-residue (2-methylpropanoyl)transferase] S-(2-methylbutanoyl)dihydrolipoyllysine => (S)-2-Methylbutanoyl-CoA + Enzyme N6-(dihydrolipoyl)lysine. (S)-2-Methylbutanoyl-CoA + Enzyme N6-(dihydrolipoyl)lysine <=> CoA + [Dihydrolipoyllysine-residue (2-methylpropanoyl)transferase] S-(2-methylbutanoyl)dihydrolipoyllysine (R03174, EC 2.3.1.168). Catalysed by 2-oxoisovalerate dehydrogenase E2 component (dihydrolipoyl transacylase): 105318507.
- (S)-2-Methylbutanoyl-CoA => 2-Methylbut-2-enoyl-CoA. (S)-2-Methylbutanoyl-CoA + Acceptor <=> 2-Methylbut-2-enoyl-CoA + Reduced acceptor (R03172, EC 1.3.8.1, 1.3.8.5, 1.3.8.7). Catalysed by butyryl-CoA dehydrogenase: 105344312; acyl-CoA dehydrogenase: 105321895; short-chain 2-methylacyl-CoA dehydrogenase: 105329007.
- 2-Methylbut-2-enoyl-CoA => (2S,3S)-3-Hydroxy-2-methylbutanoyl-CoA. (2S,3S)-3-Hydroxy-2-methylbutanoyl-CoA <=> 2-Methylbut-2-enoyl-CoA + H2O (R04204, EC 4.2.1.17). Catalysed by enoyl-CoA hydratase: 105341094; enoyl-CoA hydratase / 3-hydroxyacyl-CoA dehydrogenase / 3,2-trans-enoyl-CoA isomerase: 105343896, 117683556; enoyl-CoA hydratase / long-chain 3-hydroxyacyl-CoA dehydrogenase: 105342066.
- (2S,3S)-3-Hydroxy-2-methylbutanoyl-CoA <=> 2-Methylacetoacetyl-CoA. (2S,3S)-3-Hydroxy-2-methylbutanoyl-CoA + NAD+ <=> 2-Methylacetoacetyl-CoA + NADH + H+ (R04203, EC 1.1.1.178, 1.1.1.35). Catalysed by 3-hydroxyacyl-CoA dehydrogenase: 105348652; enoyl-CoA hydratase / 3-hydroxyacyl-CoA dehydrogenase / 3,2-trans-enoyl-CoA isomerase: 105343896, 117683556; 3-hydroxyacyl-CoA dehydrogenase / 3-hydroxy-2-methylbutyryl-CoA dehydrogenase: 105337727, 105349048.
- 2-Methylacetoacetyl-CoA => Propanoyl-CoA + Acetyl-CoA. Propanoyl-CoA + Acetyl-CoA <=> CoA + 2-Methylacetoacetyl-CoA (R00927, EC 2.3.1.16). Catalysed by acetyl-CoA acyltransferase 2: 105320064; acetyl-CoA acyltransferase: 105342065; acetyl-CoA acyltransferase 1: 105319875.
- Acetyl-CoA <=> Acetoacetyl-CoA. 2 Acetyl-CoA <=> CoA + Acetoacetyl-CoA (R00238, EC 2.3.1.16, 2.3.1.9). Catalysed by acetyl-CoA C-acetyltransferase: 105339623, 105348136; acetyl-CoA acyltransferase 2: 105320064; acetyl-CoA acyltransferase: 105342065; acetyl-CoA acyltransferase 1: 105319875.
- Acetyl-CoA + Acetoacetyl-CoA => (S)-3-Hydroxy-3-methylglutaryl-CoA. (S)-3-Hydroxy-3-methylglutaryl-CoA + CoA <=> Acetyl-CoA + H2O + Acetoacetyl-CoA (R01978, EC 2.3.3.10). Catalysed by hydroxymethylglutaryl-CoA synthase: 105345575.
- [Dihydrolipoyllysine-residue (2-methylpropanoyl)transferase] S-(2-methylpropanoyl)dihydrolipoyllysine => 2-Methylpropanoyl-CoA + Enzyme N6-(dihydrolipoyl)lysine. 2-Methylpropanoyl-CoA + Enzyme N6-(dihydrolipoyl)lysine <=> CoA + [Dihydrolipoyllysine-residue (2-methylpropanoyl)transferase] S-(2-methylpropanoyl)dihydrolipoyllysine (R02662, EC 2.3.1.168). Catalysed by 2-oxoisovalerate dehydrogenase E2 component (dihydrolipoyl transacylase): 105318507.
- 2-Methylpropanoyl-CoA => 2-Methylprop-2-enoyl-CoA. 2-Methylpropanoyl-CoA + Acceptor <=> 2-Methylprop-2-enoyl-CoA + Reduced acceptor (R02661, EC 1.3.8.1, 1.3.8.5, 1.3.8.7, 1.3.99.-). Catalysed by butyryl-CoA dehydrogenase: 105344312; acyl-CoA dehydrogenase: 105321895; short-chain 2-methylacyl-CoA dehydrogenase: 105329007; isobutyryl-CoA dehydrogenase: 105328225.
- 2-Methylprop-2-enoyl-CoA => (S)-3-Hydroxyisobutyryl-CoA. 2-Methylprop-2-enoyl-CoA + H2O <=> (S)-3-Hydroxyisobutyryl-CoA (R04224, EC 4.2.1.17). Catalysed by enoyl-CoA hydratase: 105341094; enoyl-CoA hydratase / 3-hydroxyacyl-CoA dehydrogenase / 3,2-trans-enoyl-CoA isomerase: 105343896, 117683556; enoyl-CoA hydratase / long-chain 3-hydroxyacyl-CoA dehydrogenase: 105342066.
- (S)-3-Hydroxyisobutyryl-CoA => (S)-3-Hydroxyisobutyrate. (S)-3-Hydroxyisobutyryl-CoA + H2O <=> CoA + (S)-3-Hydroxyisobutyrate (R05064, EC 3.1.2.4). Catalysed by 3-hydroxyisobutyryl-CoA hydrolase: 105332278.
- (S)-3-Hydroxyisobutyrate <=> (S)-Methylmalonate semialdehyde. (S)-3-Hydroxyisobutyrate + NAD+ <=> (S)-Methylmalonate semialdehyde + NADH + H+ (R05066, EC 1.1.1.31). Catalysed by 3-hydroxyisobutyrate dehydrogenase: 105338271.
- (S)-Methylmalonate semialdehyde => Methylmalonate. (S)-Methylmalonate semialdehyde + NAD+ + H2O <=> Methylmalonate + NADH + H+ (R03869, EC 1.2.1.3). Catalysed by aldehyde dehydrogenase (NAD+): 105334225, 105344389; aldehyde dehydrogenase family 9 member A1: 105326193; aldehyde dehydrogenase family 7 member A1: 105327683.
- Methylmalonate => (R)-Methylmalonyl-CoA. Methylmalonate + CoA + ATP <=> (R)-Methylmalonyl-CoA + AMP + Diphosphate (R03383, EC 6.2.1.-). Catalysed by malonyl-CoA/methylmalonyl-CoA synthetase: 105342284.
- 3-Methylcrotonyl-CoA <=> 3-Hydroxyisovaleryl-CoA. 3-Hydroxyisovaleryl-CoA <=> 3-Methylcrotonyl-CoA + H2O (R04137, EC 4.2.1.17). Catalysed by enoyl-CoA hydratase: 105341094; enoyl-CoA hydratase / 3-hydroxyacyl-CoA dehydrogenase / 3,2-trans-enoyl-CoA isomerase: 105343896, 117683556; enoyl-CoA hydratase / long-chain 3-hydroxyacyl-CoA dehydrogenase: 105342066.
- Acetoacetate <=> Acetoacetyl-CoA. Succinyl-CoA + Acetoacetate <=> Succinate + Acetoacetyl-CoA (R00410, EC 2.8.3.5). Catalysed by 3-oxoacid CoA-transferase: 105334265.
- Acetoacetate => Acetoacetyl-CoA. ATP + Acetoacetate + CoA <=> AMP + Diphosphate + Acetoacetyl-CoA (R01357, EC 6.2.1.16). Catalysed by acetoacetyl-CoA synthetase: 105328951.
- L-Valine <=> 3-Methyl-2-oxobutanoic acid. L-Valine + 2-Oxoglutarate <=> 3-Methyl-2-oxobutanoic acid + L-Glutamate (R01214, EC 2.6.1.42). Catalysed by branched-chain amino acid aminotransferase: 105326858.
- (R)-3-Amino-2-methylpropanoate <=> 2-Methyl-3-oxopropanoate. (R)-3-Amino-2-methylpropanoate + Pyruvate <=> 2-Methyl-3-oxopropanoate + L-Alanine (R02050, EC 2.6.1.40). Catalysed by alanine-glyoxylate transaminase / (R)-3-amino-2-methylpropionate-pyruvate transaminase: 105338391.
- 2-Methyl-3-oxopropanoate => Propanoyl-CoA. 2-Methyl-3-oxopropanoate + CoA + NAD+ <=> Propanoyl-CoA + CO2 + NADH + H+ (R00922, EC 1.2.1.27). Catalysed by malonate-semialdehyde dehydrogenase (acetylating) / methylmalonate-semialdehyde dehydrogenase: 105336766.
- L-Isoleucine => (S)-3-Methyl-2-oxopentanoic acid. L-Isoleucine + H2O + Oxygen <=> (S)-3-Methyl-2-oxopentanoic acid + Ammonia + Hydrogen peroxide (R02197, EC 1.4.3.2). Catalysed by L-amino-acid oxidase: 105329637, 105336823.
- L-Isoleucine <=> (S)-3-Methyl-2-oxopentanoic acid. L-Isoleucine + 2-Oxoglutarate <=> (S)-3-Methyl-2-oxopentanoic acid + L-Glutamate (R02199, EC 2.6.1.42). Catalysed by branched-chain amino acid aminotransferase: 105326858.
- L-3-Aminoisobutanoate <=> (S)-Methylmalonate semialdehyde. L-3-Aminoisobutanoate + 2-Oxoglutarate <=> (S)-Methylmalonate semialdehyde + L-Glutamate (R04188, EC 2.6.1.22). Catalysed by 4-aminobutyrate aminotransferase / (S)-3-amino-2-methylpropionate transaminase: 105335508, 105331957.

[Compounds on the reference map, across all species]
Acetyl-CoA; Thiamin diphosphate; Succinyl-CoA; Propanoyl-CoA; L-Leucine; 3-Methyl-2-oxobutanoic acid; Acetoacetate; L-Valine; 4-Methyl-2-oxopentanoate; Acetoacetyl-CoA; 2-Methyl-3-oxopropanoate; (S)-3-Hydroxy-3-methylglutaryl-CoA; L-Isoleucine; 2-Methylpropanoyl-CoA; (S)-3-Methyl-2-oxopentanoic acid; (S)-Methylmalonyl-CoA; (R)-3-Amino-2-methylpropanoate; (R)-Methylmalonyl-CoA; Methylmalonate; 3-Methylbutanoyl-CoA; 3-Methylcrotonyl-CoA; 3-Methylglutaconyl-CoA; L-3-Aminoisobutanoate; 2-Methylacetoacetyl-CoA; 2-Methylbut-2-enoyl-CoA; 2-Methylprop-2-enoyl-CoA; (2S,3S)-3-Hydroxy-2-methylbutanoyl-CoA; Branched chain fatty acid; 3-Hydroxyisovaleryl-CoA; (S)-3-Hydroxyisobutyryl-CoA; (S)-3-Hydroxyisobutyrate; (S)-Methylmalonate semialdehyde; Enzyme N6-(lipoyl)lysine; Enzyme N6-(dihydrolipoyl)lysine; 3-Methyl-1-hydroxybutyl-ThPP; [Dihydrolipoyllysine-residue (2-methylpropanoyl)transferase] S-(3-methylbutanoyl)dihydrolipoyllysine; 2-Methyl-1-hydroxypropyl-ThPP; [Dihydrolipoyllysine-residue (2-methylpropanoyl)transferase] S-(2-methylpropanoyl)dihydrolipoyllysine; 2-Methyl-1-hydroxybutyl-ThPP; [Dihydrolipoyllysine-residue (2-methylpropanoyl)transferase] S-(2-methylbutanoyl)dihydrolipoyllysine; (S)-2-Methylbutanoyl-CoA; 3-Hydroxyisovalerate

[Modules complete in this genome]
- Leucine degradation, leucine => acetoacetate + acetyl-CoA (M00036)
- Propanoyl-CoA metabolism, propanoyl-CoA => succinyl-CoA (M00741)

[Related pathways]
- Citrate cycle (TCA cycle); Pyrimidine metabolism; Valine, leucine and isoleucine biosynthesis; Propanoate metabolism; Terpenoid backbone biosynthesis
